One subsystem of EMBL GEMs Magnetococcus marinus MC 1, a genome-scale metabolic model of Magnetococcus marinus MC 1: 27 reactions and 19 genes.
The model file names no subsystems; reactions are grouped by the subsystem or pathway that their identifiers have in BiGG, VMH, KEGG or MetaCyc, so a group may be only a fragment of its pathway.

1. Murein D,D-endopeptidase (murein4px4px4p) (periplasm)
   H2O + Three disacharide linked murein units (tetrapeptide crosslinked tetrapeptide (A2pm->D-ala) & tetrapeptide corsslinked tetrapeptide (A2pm->D-ala)) (middle of chain) => Three disacharide linked murein units (tetrapeptide crosslinked tetrapeptide (A2pm->D-ala), one uncrosslinked tetrapaptide) (middle of chain)  (periplasm)

2. Murein lytic transglycosylase (murein4px4p4p) (periplasm)
   Three disacharide linked murein units (tetrapeptide crosslinked tetrapeptide (A2pm->D-ala), one uncrosslinked tetrapaptide) (middle of chain) => N-Acetyl-D-glucosamine(anhydrous)N-Acetylmuramyl-tetrapeptide + Two disacharide linked murein units, tetrapeptide corsslinked tetrapeptide (A2pm->D-ala) (middle of chain)  (periplasm)
   Genes: WP_011712044.1 or WP_011712312.1 or WP_011713131.1 or WP_081436171.1 or WP_081436242.1 or WP_085987206.1

3. N-Acetyl-D-glucosamine(anhydrous)N-Acetylmuramyl-tetrapeptide amidase (periplasm)
   N-Acetyl-D-glucosamine(anhydrous)N-Acetylmuramyl-tetrapeptide + H2O => L-alanine-D-glutamate-meso-2,6-diaminoheptanedioate-D-alanine + N-Acetyl-D-glucosamine(anhydrous)N-Acetylmuramic acid  (periplasm)
   Genes: WP_011713758.1

4. Tetrapeptide (LalaDgluMdapDala) transport via ABC system (periplasm)
   ATP [cytosol] + H2O [cytosol] + L-alanine-D-glutamate-meso-2,6-diaminoheptanedioate-D-alanine [periplasm] => L-alanine-D-glutamate-meso-2,6-diaminoheptanedioate-D-alanine [cytosol] + ADP [cytosol] + H+ [cytosol] + Phosphate [cytosol]

5. UDP-N-acetylmuramate:L-alanyl-gamma-D-glutamyl-meso-diaminopimelate-D-alanine ligase
   L-alanine-D-glutamate-meso-2,6-diaminoheptanedioate-D-alanine + ATP + UDP-N-acetylmuramate => ADP + H+ + Phosphate + UDP-N-acetylmuramoyl-L-alanyl-D-gamma-glutamyl-meso-2,6-diaminopimelate-D-alanine  (cytosol)
   Genes: WP_011712406.1

6. UDP-N-acetylmuramoyl-L-alanyl-D-gamma-glutamyl-meso-2,6-diaminopimelate-D-alanine L,D-carboxypeptidase
   H2O + UDP-N-acetylmuramoyl-L-alanyl-D-gamma-glutamyl-meso-2,6-diaminopimelate-D-alanine => D-Alanine + UDP-N-acetylmuramoyl-L-alanyl-D-gamma-glutamyl-meso-2,6-diaminopimelate  (cytosol)

7. GlcNAc-anhMurNAc transport in via proton symport (periplasm)
   N-Acetyl-D-glucosamine(anhydrous)N-Acetylmuramic acid [periplasm] + H+ [periplasm] => N-Acetyl-D-glucosamine(anhydrous)N-Acetylmuramic acid [cytosol] + H+ [cytosol]
   Genes: WP_011714492.1

8. N-Acetyl-D-glucosamine(anhydrous)N-Acetylmuramyl beta -1,4-N-acetylglucosaminidase
   N-Acetyl-D-glucosamine(anhydrous)N-Acetylmuramic acid + H2O => N-Acetyl-D-glucosamine + 1,6-anhydrous-N-Acetylmuramate  (cytosol)
   Genes: WP_011713288.1

9. N-acetylglucosamine kinase, EC 2.7.1.59
   N-Acetyl-D-glucosamine + ATP => N-Acetyl-D-glucosamine 6-phosphate + ADP + H+  (cytosol)

10. 1,6-anhydrous-N-Acetylmuramate kinase
   1,6-anhydrous-N-Acetylmuramate + ATP + H2O => N-acetylmuramate 6-phosphate + ADP + H+  (cytosol)
   Genes: WP_011713955.1

11. GlcNAc-anhMurNAc tetrapeptide transport in via proton symport (periplasm)
   N-Acetyl-D-glucosamine(anhydrous)N-Acetylmuramyl-tetrapeptide [periplasm] + H+ [periplasm] => N-Acetyl-D-glucosamine(anhydrous)N-Acetylmuramyl-tetrapeptide [cytosol] + H+ [cytosol]
   Genes: WP_011714492.1

12. N-Acetyl-D-glucosamine(anhydrous)N-Acetylmuramyl-tetrapeptide amidase
   N-Acetyl-D-glucosamine(anhydrous)N-Acetylmuramyl-tetrapeptide + H2O => L-alanine-D-glutamate-meso-2,6-diaminoheptanedioate-D-alanine + N-Acetyl-D-glucosamine(anhydrous)N-Acetylmuramic acid  (cytosol)
   Genes: WP_011712405.1

13. N-Acetyl-D-glucosamine(anhydrous)N-Acetylmuramyl-tetrapeptide beta -1,4-N-acetylglucosaminidase
   N-Acetyl-D-glucosamine(anhydrous)N-Acetylmuramyl-tetrapeptide + H2O => N-Acetyl-D-glucosamine + 1,6-anhydrous-N-Acetylmuramyl-tetrapeptide  (cytosol)
   Genes: WP_011713288.1

14. Anhydrous-N-Acetylmuramyl-tetrapeptide amidase
   1,6-anhydrous-N-Acetylmuramyl-tetrapeptide + H2O => L-alanine-D-glutamate-meso-2,6-diaminoheptanedioate-D-alanine + 1,6-anhydrous-N-Acetylmuramate  (cytosol)
   Genes: WP_011712405.1

15. Murein D,D-endopeptidase (murein4px4p) (periplasm)
   H2O + Two disacharide linked murein units, tetrapeptide corsslinked tetrapeptide (A2pm->D-ala) (middle of chain) => Two linked disacharide tetrapeptide murein units (uncrosslinked, middle of chain)  (periplasm)

16. Murein lytic transglycosylase (murein4p4p) (periplasm)
   Two linked disacharide tetrapeptide murein units (uncrosslinked, middle of chain) => 2 N-Acetyl-D-glucosamine(anhydrous)N-Acetylmuramyl-tetrapeptide  (periplasm)
   Genes: WP_011712044.1 or WP_011712312.1 or WP_011713131.1 or WP_081436171.1 or WP_081436242.1 or WP_085987206.1

17. Murein L,D-endopeptidase (murein3px3p) (periplasm)
   H2O + Two disacharide linked murein units, tripeptide crosslinked tripeptide (A2pm->A2pm) (middle of chain) => Two linked disacharide tripeptide murein units (uncrosslinked, middle of chain)  (periplasm)
   Genes: WP_011713050.1 or WP_011713223.1 or WP_011713607.1 or WP_011713772.1 or WP_011714522.1 or WP_081436272.1 or WP_081436357.1

18. Murein lytic transglycosylase (murein3p3p) (periplasm)
   Two linked disacharide tripeptide murein units (uncrosslinked, middle of chain) => 2 N-Acetyl-D-glucosamine(anhydrous)N-Acetylmuramyl-tripeptide  (periplasm)
   Genes: WP_011712044.1 or WP_011712312.1 or WP_011713131.1 or WP_081436171.1 or WP_081436242.1 or WP_085987206.1

19. N-Acetyl-D-glucosamine(anhydrous)N-Acetylmuramyl-tripeptide amidase (periplasm)
   N-Acetyl-D-glucosamine(anhydrous)N-Acetylmuramyl-tripeptide + H2O => L-alanine-D-glutamate-meso-2,6-diaminoheptanedioate + N-Acetyl-D-glucosamine(anhydrous)N-Acetylmuramic acid  (periplasm)
   Genes: WP_011713758.1

20. Tripeptide (LalaDgluMdap) transport via ABC system (periplasm)
   ATP [cytosol] + H2O [cytosol] + L-alanine-D-glutamate-meso-2,6-diaminoheptanedioate [periplasm] => L-alanine-D-glutamate-meso-2,6-diaminoheptanedioate [cytosol] + ADP [cytosol] + H+ [cytosol] + Phosphate [cytosol]

21. UDP-N-acetylmuramate:L-alanyl-gamma-D-glutamyl-meso-diaminopimelate ligase
   L-alanine-D-glutamate-meso-2,6-diaminoheptanedioate + ATP + UDP-N-acetylmuramate => ADP + H+ + Phosphate + UDP-N-acetylmuramoyl-L-alanyl-D-gamma-glutamyl-meso-2,6-diaminopimelate  (cytosol)
   Genes: WP_011712406.1

22. GlcNAc-anhMurNAc tripeptide transport in via proton symport (periplasm)
   N-Acetyl-D-glucosamine(anhydrous)N-Acetylmuramyl-tripeptide [periplasm] + H+ [periplasm] => N-Acetyl-D-glucosamine(anhydrous)N-Acetylmuramyl-tripeptide [cytosol] + H+ [cytosol]
   Genes: WP_011714492.1

23. N-Acetyl-D-glucosamine(anhydrous)N-Acetylmuramyl-tripeptide amidase
   N-Acetyl-D-glucosamine(anhydrous)N-Acetylmuramyl-tripeptide + H2O => L-alanine-D-glutamate-meso-2,6-diaminoheptanedioate + N-Acetyl-D-glucosamine(anhydrous)N-Acetylmuramic acid  (cytosol)
   Genes: WP_011712405.1

24. N-Acetyl-D-glucosamine(anhydrous)N-Acetylmuramyl-tripeptide beta -1,4-N-acetylglucosaminidase
   N-Acetyl-D-glucosamine(anhydrous)N-Acetylmuramyl-tripeptide + H2O => N-Acetyl-D-glucosamine + 1,6-anhydrous-N-Acetylmuramyl-tripeptide  (cytosol)
   Genes: WP_011713288.1

25. Anhydrous-N-Acetylmuramyl-tripeptide amidase
   1,6-anhydrous-N-Acetylmuramyl-tripeptide + H2O => L-alanine-D-glutamate-meso-2,6-diaminoheptanedioate + 1,6-anhydrous-N-Acetylmuramate  (cytosol)
   Genes: WP_011712405.1

26. Murein L,D-endopeptidase (murein5px3p) (periplasm)
   H2O + Two disacharide linked murein units, pentapeptide corsslinked tripeptide (A2pm->A2pm) (middle of chain) => Two linked disacharide pentapeptide and tripeptide murein units (uncrosslinked, middle of chain)  (periplasm)
   Genes: WP_011713050.1 or WP_011713223.1 or WP_011713607.1 or WP_011713772.1 or WP_011714522.1 or WP_081436272.1 or WP_081436357.1

27. Murein lytic transglycosylase (murein4p3p) (periplasm)
   Two linked disacharide tetrapeptide and tripeptide murein units (uncrosslinked, middle of chain) => N-Acetyl-D-glucosamine(anhydrous)N-Acetylmuramyl-tripeptide + N-Acetyl-D-glucosamine(anhydrous)N-Acetylmuramyl-tetrapeptide  (periplasm)
   Genes: WP_011712044.1 or WP_011712312.1 or WP_011713131.1 or WP_081436171.1 or WP_081436242.1 or WP_085987206.1

Genes: WP_011712405.1, WP_011713758.1, WP_011713288.1, WP_011714492.1, WP_011713955.1, WP_011713050.1, WP_011713223.1, WP_011713607.1, WP_011713772.1, WP_011714522.1, WP_081436272.1, WP_081436357.1, WP_011712044.1, WP_011712312.1, WP_011713131.1, WP_081436171.1, WP_081436242.1, WP_085987206.1, WP_011712406.1

Subsystem: Murein Recycling